A KEGG organism pathway
Organism: Thermocaproicibacter melissae (Prokaryotes > Bacteria > Clostridia > Thermocaproicibacter)
Projected from a reference pathway through KEGG orthologs, so not all of it need apply to this organism.

## Reactions
- L-Leucine <=> 4-Methyl-2-oxopentanoate. L-Leucine + 2-Oxoglutarate <=> 4-Methyl-2-oxopentanoate + L-Glutamate (R01090, EC 2.6.1.42). Catalysed by branched-chain amino acid aminotransferase: NOG13_03725.
- (S)-2-Methylbutanoyl-CoA => 2-Methylbut-2-enoyl-CoA. (S)-2-Methylbutanoyl-CoA + Acceptor <=> 2-Methylbut-2-enoyl-CoA + Reduced acceptor (R03172, EC 1.3.8.1). Catalysed by butyryl-CoA dehydrogenase: NOG13_02175.
- Acetyl-CoA <=> Acetoacetyl-CoA. 2 Acetyl-CoA <=> CoA + Acetoacetyl-CoA (R00238, EC 2.3.1.9). Catalysed by acetyl-CoA C-acetyltransferase: NOG13_02160.
- 2-Methylpropanoyl-CoA => 2-Methylprop-2-enoyl-CoA. 2-Methylpropanoyl-CoA + Acceptor <=> 2-Methylprop-2-enoyl-CoA + Reduced acceptor (R02661, EC 1.3.8.1). Catalysed by butyryl-CoA dehydrogenase: NOG13_02175.
- L-Valine <=> 3-Methyl-2-oxobutanoic acid. L-Valine + 2-Oxoglutarate <=> 3-Methyl-2-oxobutanoic acid + L-Glutamate (R01214, EC 2.6.1.42). Catalysed by branched-chain amino acid aminotransferase: NOG13_03725.
- L-Isoleucine <=> (S)-3-Methyl-2-oxopentanoic acid. L-Isoleucine + 2-Oxoglutarate <=> (S)-3-Methyl-2-oxopentanoic acid + L-Glutamate (R02199, EC 2.6.1.42). Catalysed by branched-chain amino acid aminotransferase: NOG13_03725.

## Compounds on the reference map, across all species
Acetyl-CoA; Thiamin diphosphate; Succinyl-CoA; Propanoyl-CoA; L-Leucine; 3-Methyl-2-oxobutanoic acid; Acetoacetate; L-Valine; 4-Methyl-2-oxopentanoate; Acetoacetyl-CoA; 2-Methyl-3-oxopropanoate; (S)-3-Hydroxy-3-methylglutaryl-CoA; L-Isoleucine; 2-Methylpropanoyl-CoA; (S)-3-Methyl-2-oxopentanoic acid; (S)-Methylmalonyl-CoA; (R)-3-Amino-2-methylpropanoate; (R)-Methylmalonyl-CoA; Methylmalonate; 3-Methylbutanoyl-CoA; 3-Methylcrotonyl-CoA; 3-Methylglutaconyl-CoA; L-3-Aminoisobutanoate; 2-Methylacetoacetyl-CoA; 2-Methylbut-2-enoyl-CoA; 2-Methylprop-2-enoyl-CoA; (2S,3S)-3-Hydroxy-2-methylbutanoyl-CoA; Branched chain fatty acid; 3-Hydroxyisovaleryl-CoA; (S)-3-Hydroxyisobutyryl-CoA; (S)-3-Hydroxyisobutyrate; (S)-Methylmalonate semialdehyde; Enzyme N6-(lipoyl)lysine; Enzyme N6-(dihydrolipoyl)lysine; 3-Methyl-1-hydroxybutyl-ThPP; [Dihydrolipoyllysine-residue (2-methylpropanoyl)transferase] S-(3-methylbutanoyl)dihydrolipoyllysine; 2-Methyl-1-hydroxypropyl-ThPP; [Dihydrolipoyllysine-residue (2-methylpropanoyl)transferase] S-(2-methylpropanoyl)dihydrolipoyllysine; 2-Methyl-1-hydroxybutyl-ThPP; [Dihydrolipoyllysine-residue (2-methylpropanoyl)transferase] S-(2-methylbutanoyl)dihydrolipoyllysine; (S)-2-Methylbutanoyl-CoA; 3-Hydroxyisovalerate

Name of this pathway: Valine, leucine and isoleucine degradation - Thermocaproicibacter melissae
KEGG pathway tmel00280
Class: Metabolism > Amino acid metabolism

## Related pathways
- Citrate cycle (TCA cycle); Pyrimidine metabolism; Valine, leucine and isoleucine biosynthesis; Propanoate metabolism; Terpenoid backbone biosynthesis
